MapMan bin: Chromatin organisation > DNA methylation > RNA-directed DNA methylation (RdDM) pathway > auxiliary factor (MORC)
Species: Selaginella moellendorffii
Database: MapMan bin assignment (PLAZA 5.0)
Identifier: 12.5.1.2
Parent bin: Chromatin organisation > DNA methylation > RNA-directed DNA methylation (RdDM) pathway

Genes assigned to this bin (14):
SMO118G0201, SMO169G0247, SMO176G0006, SMO176G0015, SMO200G0105, SMO202G0006, SMO240G0050, SMO286G0009, SMO301G0073, SMO338G0033, SMO356G0533, SMO364G0382, SMO367G0166, SMO367G1098
